# DNA damage response > homologous recombination repair (HR) > single-strand annealing (SSA) pathway

Organism: Magnolia biondii
Source: MapMan bin assignment (PLAZA 5.0)

DNA damage response > homologous recombination repair (HR) > single-strand annealing (SSA) pathway > protein factor (RAD51D) (1):
- MBI14_g30584_MAGBIO

Identifier: 14.3.8
Parent bin: DNA damage response > homologous recombination repair (HR)
Child terms with annotated genes: DNA damage response > homologous recombination repair (HR) > single-strand annealing (SSA) pathway > protein factor (RAD51D) (1)
